# RNA processing > organelle machinery > pre-mRNA splicing > plastidial RNA splicing > group-II intron splicing > RNA helicase (ISE2)

Organism: Physcomitrium patens
Source: MapMan bin assignment (PLAZA 5.0)

Genes assigned to this bin (3):
- Pp3c17_9310
- LOC112290203 (DExH-box ATP-dependent RNA helicase DExH15 chloroplastic)
- LOC112281280 (DExH-box ATP-dependent RNA helicase DExH15 chloroplastic)

Identifier: 16.11.4.1.1.3
Parent bin: RNA processing > organelle machinery > pre-mRNA splicing > plastidial RNA splicing > group-II intron splicing
